1-deoxy-D-xylulose 5-phosphate biosynthesis in Knoellia subterranea KCTC 19937

Class: Metabolic intermediate biosynthesis. Proteins placed by automatic annotation (unreviewed entries).

Sub-pathway: 1-deoxy-D-xylulose 5-phosphate from D-glyceraldehyde 3-phosphate and pyruvate
Step 1 of 1: 1-deoxy-D-xylulose-5-phosphate synthase (EC 2.2.1.7). Genes: dxs (N803_07305, A0A0A0JN52)
  D-glyceraldehyde 3-phosphate + pyruvate + H(+) = 1-deoxy-D-xylulose 5-phosphate + CO2 [RHEA:12605]
